Pathway: Base excision repair - Bacillus vallismortis
KEGG pathway bvm03410
Organism: Bacillus vallismortis (Prokaryotes > Bacteria > Bacilli > Bacillus)
Derived from the reference map by orthology, which does not show that the pathway is active here.
Class: Genetic Information Processing > Replication and repair

## Genes
* B9C48_10420: endonuclease III [K10773; EC 3.2.2.-, 4.2.99.18]
* B9C48_18010: uracil-DNA glycosylase [K03648; EC 3.2.2.27]
* B9C48_04320: A/G-specific adenine glycosylase [K03575; EC 3.2.2.31]
* B9C48_18300: DNA-3-methyladenine glycosylase [K03652; EC 3.2.2.21]
* B9C48_13355: DNA-formamidopyrimidine glycosylase [K10563; EC 3.2.2.23, 4.2.99.18]
* B9C48_04075: DNA-3-methyladenine glycosylase [K01247; EC 3.2.2.21]
* B9C48_19350: exodeoxyribonuclease III [K01142; EC 3.1.11.2]
* B9C48_11905: deoxyribonuclease IV [K01151; EC 3.1.21.2]
* B9C48_13360: DNA polymerase I [K02335; EC 2.7.7.7]
* B9C48_12650: single-stranded-DNA-specific exonuclease RecJ [K07462; EC 3.1.-.-]
* ligA (B9C48_03490): DNA ligase (NAD(+)) LigA [K01972; EC 6.5.1.2]
